A KEGG organism pathway
Organism: Sulfuracidifex metallicus (Prokaryotes > Archaea > Thermoproteota > Sulfuracidifex)
Genes are placed on KEGG's reference pathway by orthology. The organism may not use every step.

Reaction sequence 1 (genes listed for only part of it):
(1) Pyruvate => (R)-2-Methylmalate. Reaction R07399. No gene is listed for this step.
(2) (R)-2-Methylmalate <=> 2-Methylmaleate. (R)-2-Methylmalate <=> 2-Methylmaleate + H2O (R03896, EC 4.2.1.35). Catalysed by 3-isopropylmalate/(R)-2-methylmalate dehydratase large subunit: RQ359_001817; 3-isopropylmalate/(R)-2-methylmalate dehydratase small subunit: RQ359_001818.
(3) 2-Methylmaleate <=> D-erythro-3-Methylmalate. 2-Methylmaleate + H2O <=> D-erythro-3-Methylmalate (R03898, EC 4.2.1.35). Catalysed by 3-isopropylmalate/(R)-2-methylmalate dehydratase large subunit: RQ359_001817; 3-isopropylmalate/(R)-2-methylmalate dehydratase small subunit: RQ359_001818.
(4) D-erythro-3-Methylmalate <=> 2-Oxobutanoate. 2-Oxobutanoate + CO2 + NADH + H+ <=> D-erythro-3-Methylmalate + NAD+ (R00994, EC 1.1.1.85). Catalysed by 3-isopropylmalate dehydrogenase: RQ359_000125.

Further reactions:
  Pyruvate => (S)-2-Acetolactate. (S)-2-Acetolactate + CO2 <=> 2 Pyruvate (R00226, EC 2.2.1.6). Catalysed by acetolactate synthase I/II/III large subunit: RQ359_000612, RQ359_002069.
  Itaconate <=> Itaconyl-CoA. ATP + Itaconate + CoA <=> ADP + Orthophosphate + Itaconyl-CoA (R02404, EC 6.2.1.5). Catalysed by succinyl-CoA synthetase alpha subunit: sucD (RQ359_001815); succinyl-CoA synthetase beta subunit: RQ359_001814.

This pathway is C5-Branched dibasic acid metabolism - Sulfuracidifex metallicus.
KEGG pathway smet00660
Class: Metabolism > Carbohydrate metabolism
